Organism: Rattus norvegicus

Inferred computationally, by protein orthology, from the curated human pathway; names of forms and residue numbers follow that pathway's proteins.

Steps:

Step 1: Down Regulation of Emi1 through Phosphorylation of Emi1
ATP + B0BNA4 → p-FBXO5 homologue B0BNA4 + ADP
Location: nucleoplasm
Catalyst: p-T210-PLK1 (Plk1), protein serine/threonine kinase activity (EC 2.7.11.-)
Where:
  p-FBXO5 homologue B0BNA4: with phosphorylated residue
  p-T210-PLK1 (Plk1): with O-phospho-L-threonine at 210
PMID: 15469984, 15148369
Follows, from another pathway: Cytosolic PLK1 translocates to the nucleus

Participating genes (2): B0BNA4, Plk1

These steps make up the pathway: Mitotic Metaphase/Anaphase Transition
Reactome R-RNO-68881; GO: metaphase/anaphase transition of mitotic cell cycle (GO:0007091)

Part of: Mitotic Metaphase and Anaphase